Alternate Carbon Metabolism in Roseateles depolymerans KCTC 42856
Subsystem of EMBL GEMs Roseateles depolymerans KCTC 42856, a genome-scale metabolic model of Roseateles depolymerans KCTC 42856. It holds 91 reactions and 90 genes.
The model file names no subsystems; reactions are grouped by the subsystem or pathway that their identifiers have in BiGG, VMH, KEGG or MetaCyc, so a group may be only a fragment of its pathway.

reaction | equation | compartment | EC | gene rule | PMID
2DGLCNRx: 2-dehydro-D-gluconate reductase (NADH) | H+ + NADH + 2-Dehydro-D-gluconate -> D-Gluconate + NAD+ | cytosol | - | WP_058936324.1 | -
5DGLCNR: 5-dehydro-D-gluconate reductase | 5-Dehydro-D-gluconate + H+ + NADPH <-> D-Gluconate + NADP+ | cytosol | 1.1.1.69 | WP_058934261.1 | -
GNK: Gluconokinase | ATP + D-Gluconate -> 6-Phospho-D-gluconate + ADP + H+ | cytosol | 2.7.1.12 | WP_083526069.1 | -
2DGLCNRy: 2-dehydro-D-gluconate reductase (NADPH) | H+ + NADPH + 2-Dehydro-D-gluconate -> D-Gluconate + NADP+ | cytosol | 1.1.1.215 | WP_058936324.1 | -
3HCINNMH: 3-hydroxycinnamate hydroxylase | 3-hydroxycinnamic acid + H+ + NADH + O2 -> 2,3-dihydroxicinnamic acid + H2O + NAD+ | cytosol | 1.14.13.127 | WP_058934382.1 | -
DHCINDO: 2,3-dihydroxycinnamate 1,2-dioxygenase | 2,3-dihydroxicinnamic acid + O2 -> H+ + 2-hydroxy-6-ketononatrienedioate | cytosol | 1.13.11.16 | - | -
HKNTDH: 2-hydroxy-6-ketononotrienedioate hydrolase | H2O + 2-hydroxy-6-ketononatrienedioate -> Fumarate + H+ + 2-Oxopent-4-enoate | cytosol | 3.7.1.14 | WP_058934632.1 | -
OP4ENH: 2-oxopent-4-enoate hydratase | H2O + 2-Oxopent-4-enoate -> 4-Hydroxy-2-oxopentanoate | cytosol | 4.2.1.80 | - | -
3HPPPNH: 3-(3-hydroxy-phenyl)propionate hydroxylase | 3-(3-hydroxy-phenyl)propionate + H+ + NADH + O2 -> 3-(2,3-Dihydroxyphenyl)propanoate + H2O + NAD+ | cytosol | 1.14.13.127 | WP_058934382.1 | -
HPPPNDO: 2,3-dihydroxypheylpropionate 1,2-dioxygenase | 3-(2,3-Dihydroxyphenyl)propanoate + O2 -> H+ + 2-Hydroxy-6-oxonona-2,4-diene-1,9-dioate | cytosol | 1.13.11.16 | - | -
HKNDDH: 2-hydroxy-6-ketonona-2,4-dienedioic acid hydrolase | H2O + 2-Hydroxy-6-oxonona-2,4-diene-1,9-dioate -> H+ + 2-Oxopent-4-enoate + Succinate | cytosol | 3.7.1.14 | WP_058934632.1 | -
MCITL2: Methylisocitrate lyase | Methylisocitrate <-> Pyruvate + Succinate | cytosol | 4.1.3.30 | WP_058933700.1 | -
OCOAT2r: 3-oxoacid CoA-transferase (Succinyl-CoA: 3-methylbutanoate) | Succinyl-CoA + 3-Methylbutanoic acid <-> Succinate + Isovaleryl-CoA | cytosol | - | - | -
VOR1b: 4-methyl-2-oxopentaoate dehydrogenase (ferredoxin) | 4-Methyl-2-oxopentanoate + CoA + Ferredoxin (oxidized form 4:2) <-> CO2 + H+ + Isovaleryl-CoA + Ferredoxin (reduced form 4:2) | cytosol | - | - | -
VOR3b: 3-methyl-2-oxopentanoate dehydrogenase (ferredoxin) | (S)-3-Methyl-2-oxopentanoate + CoA + Ferredoxin (oxidized form 4:2) <-> CO2 + H+ + 2-Methylbutanoyl-CoA + Ferredoxin (reduced form 4:2) | cytosol | - | - | -
A5PISO: Arabinose-5-phosphate isomerase | D-Ribulose 5-phosphate <-> D-Arabinose 5-phosphate | cytosol | 5.3.1.13 | WP_058937068.1 | -
AAMYL: Alpha-amylase | 1,4-alpha-D-glucan -> Maltohexaose | cytosol | - | WP_058934109.1 | -
AMALT4: Amylomaltase (maltohexaose) | Maltose + Maltohexaose -> D-Glucose + Maltoheptaose | cytosol | 2.4.1.25 | WP_058936126.1 | -
XYLI2: Xylose isomerase | D-Glucose <-> D-Fructose | cytosol | 5.3.1.5 | WP_058935249.1 | -
HEX7: Hexokinase (D-fructose:ATP) | ATP + D-Fructose -> ADP + D-Fructose 6-phosphate + H+ | cytosol | 2.7.1.4 | WP_058934379.1 or WP_058935619.1 | -
MLTG5: Maltodextrin glucosidase (maltoheptaose) | H2O + Maltoheptaose -> D-Glucose + Maltohexaose | cytosol | 3.2.1.20 | WP_083525771.1 | -
MLTG4: Maltodextrin glucosidase (maltohexaose) | H2O + Maltohexaose -> D-Glucose + Maltopentaose | cytosol | 3.2.1.20 | WP_083525771.1 | -
AMALT3: Amylomaltase (maltopentaose) | Maltose + Maltopentaose -> D-Glucose + Maltohexaose | cytosol | 2.4.1.25 | WP_058936126.1 | -
MLTG3: Maltodextrin glucosidase (maltopentaose) | H2O + Maltopentaose -> D-Glucose + Maltotetraose | cytosol | 3.2.1.74 | WP_083525771.1 | -
AMALT2: Amylomaltase (maltotetraose) | Maltose + Maltotetraose -> D-Glucose + Maltopentaose | cytosol | 2.4.1.25 | WP_058936126.1 | -
MLTG2: Maltodextrin glucosidase (maltotetraose) | H2O + Maltotetraose -> D-Glucose + Maltotriose | cytosol | - | WP_083525771.1 | -
AMALT1: Amylomaltase (maltotriose) | Maltose + Maltotriose -> D-Glucose + Maltotetraose | cytosol | 2.4.1.25 | WP_058936126.1 | -
MLTG1: Maltodextrin glucosidase (maltotriose) | H2O + Maltotriose -> D-Glucose + Maltose | cytosol | 3.2.1.20 | WP_083525771.1 | -
MTI: Maltose trehalose isomerase | Trehalose <-> Maltose | cytosol | 5.4.99.16 | WP_058936121.1 | -
AAMYLpp: Alpha-amylase (periplasm) | 1,4-alpha-D-glucan -> Maltohexaose | periplasm | - | WP_058937533.1 | -
ACM6PH: N-acetylmuramate 6-phosphate hydrolase | N-acetylmuramate 6-phosphate + H2O -> N-Acetyl-D-glucosamine 6-phosphate + D-Lactate | cytosol | 4.2.1.126 | WP_058937118.1 | -
ADNUC: Adenosine hydrolase | Adenosine + H2O -> Adenine + D-Ribose | cytosol | 3.2.2.8 | WP_058935369.1 | -
RBK: Ribokinase | ATP + D-Ribose -> ADP + H+ + Alpha-D-Ribose 5-phosphate | cytosol | 2.7.1.15 | WP_058933563.1 or WP_083526058.1 | -
ALCD19: Alcohol dehydrogenase (glycerol) | D-Glyceraldehyde + H+ + NADH <-> Glycerol + NAD+ | cytosol | 1.1.1.72 | WP_058935124.1 or WP_058935704.1 | -
GLYK: Glycerol kinase | ATP + Glycerol -> ADP + Glycerol 3-phosphate + H+ | cytosol | 2.7.1.30 | WP_058933393.1 | -
G3PD2: Glycerol-3-phosphate dehydrogenase (NADP) | Glycerol 3-phosphate + NADP+ <-> Dihydroxyacetone phosphate + H+ + NADPH | cytosol | 1.1.1.94 | WP_058937592.1 | -
ALKP: Alkaline phosphatase | Dihydroxyacetone phosphate + H2O -> Dihydroxyacetone + Phosphate | cytosol | 3.1.3.2 | WP_058936699.1 | -
ALCD4: Alcohol dehydrogenase (butanol) | NAD+ + Butanol <-> Butanal + H+ + NADH | cytosol | 1.1.1, 1.1.1.- | WP_058935704.1 | -
ALDD3y: Aldehyde dehydrogenase (propanal, NADP) | H2O + NADP+ + Propanal -> 2 H+ + NADPH + Propionate (n-C3:0) | cytosol | - | WP_058933565.1 | -
ACCOAL: Acetate-CoA ligase (ADP-forming) | ATP + CoA + Propionate (n-C3:0) -> ADP + Phosphate + Propanoyl-CoA | cytosol | 6.2.1.13 | WP_058934739.1 or WP_058935604.1 | -
MCITS: 2-methylcitrate synthase | H2O + Oxaloacetate + Propanoyl-CoA -> 2-Methylcitrate + CoA + H+ | cytosol | 2.3.3.5 | - | -
MCITD: 2-methylcitrate dehydratase | 2-Methylcitrate -> Cis-2-Methylaconitate + H2O | cytosol | 4.2.1.79 | - | -
MICITDr: 2-methylisocitrate dehydratase | Cis-2-Methylaconitate + H2O <-> Methylisocitrate | cytosol | 4.2.1.99 | WP_058934622.1 or WP_058935384.1 | -
PTA2: Phosphate acetyltransferase | Phosphate + Propanoyl-CoA -> CoA + Propanoyl phosphate | cytosol | 2.3.1.8 | - | -
PPAKr: Propionate kinase | ADP + Propanoyl phosphate <-> ATP + Propionate (n-C3:0) | cytosol | 2.7.2.15 | WP_058933254.1 | -
ALLTAMH: Allantoate amidohydrolase | Allantoate + 2 H+ + 2 H2O -> CO2 + 2 Ammonium + (-)-Ureidoglycolate | cytosol | 3.5.3.9 | WP_083525398.1 | -
ARABDI: L-fucose isomerase | D Arabinose <-> D-Ribulose | cytosol | 5.3.1.3 | WP_058935433.1 | -
CDGUNPD: 3,5-cyclic-nucleotide phosphodiesterase | H2O + Cyclic diguanosine monophosphate -> H+ + 5-Phosphoguanylyl(3->5)guanosine | cytosol | - | WP_058934052.1 or WP_058934571.1 or WP_058935136.1 or WP_058935364.1 or WP_058936594.1 or WP_058936984.1 or WP_058937167.1 or WP_058937620.1 or WP_083525205.1 or WP_083525789.1 or WP_083525862.1 or WP_083526017.1 or WP_083526124.1 | -
CYTDH: Cytidine hydrolase | Cytidine + H2O -> Cytosine + D-Ribose | cytosol | 3.2.2.8 | WP_058935369.1 | -
DDGLK: 2-dehydro-3-deoxygluconokinase | 2-Dehydro-3-deoxy-D-gluconate + ATP -> 2-Dehydro-3-deoxy-D-gluconate 6-phosphate + ADP + H+ | cytosol | 2.7.1.45 | WP_058935224.1 | -
DRBK: Deoxyribokinase | ATP + Deoxyribose -> 2-Deoxy-D-ribose 5-phosphate + ADP + H+ | cytosol | 2.7.1.15 | WP_058933563.1 | -
DRPA: Deoxyribose-phosphate aldolase | 2-Deoxy-D-ribose 5-phosphate -> Acetaldehyde + Glyceraldehyde 3-phosphate | cytosol | 4.1.2.4 | WP_058934672.1 | -
ALDD2x: Aldehyde dehydrogenase (acetaldehyde, NAD) | Acetaldehyde + H2O + NAD+ -> Acetate + 2 H+ + NADH | cytosol | 1.2.1.5 | WP_058933565.1 or WP_058935267.1 or WP_058936789.1 | -
ALDD2y: Aldehyde dehydrogenase (acetaldehyde, NADP) | Acetaldehyde + H2O + NADP+ -> Acetate + 2 H+ + NADPH | cytosol | 1.2.1.5 | WP_058933565.1 | -
DTARTD: D(-)-tartrate dehydratase | D-tartrate -> H2O + Oxaloacetate | cytosol | 4.2.1.81 | WP_058933210.1 | -
FORCT: Formyl-CoA Transferase | Formyl-CoA + Oxalate <-> Formate + Oxalyl-CoA | cytosol | 2.8.3.16 | WP_058936754.1 | -
G2PP: Glycerol-2-phosphate phosphatase | Glycerol 2-phosphate + H2O -> Glycerol + Phosphate | cytosol | 3.1.3.19 | WP_058935431.1 | -
G6PDA: Glucosamine-6-phosphate deaminase | D-Glucosamine 6-phosphate + H2O -> D-Fructose 6-phosphate + Ammonium | cytosol | 3.5.99.6 | WP_058934048.1 | -
GALCTD: Galactarate dehydratase | D-Galactarate -> 5-Dehydro-4-deoxy-D-glucarate + H2O | cytosol | 4.2.1.42 | WP_058937603.1 | -
GLCRAL: 5-dehydro-4-deoxyglucarate aldolase | 5-Dehydro-4-deoxy-D-glucarate -> 2-Hydroxy-3-oxopropanoate + Pyruvate | cytosol | 4.1.2.20 | WP_058936390.1 | -
HPYRI: Hydroxypyruvate isomerase | Hydroxypyruvate <-> 2-Hydroxy-3-oxopropanoate | cytosol | 5.3.1.22 | WP_058936071.1 | -
TRSARr: Tartronate semialdehyde reductase | 2-Hydroxy-3-oxopropanoate + H+ + NADH <-> (R)-Glycerate + NAD+ | cytosol | 1.1.1.60 | WP_058933890.1 or WP_058936389.1 | -
GALM2pp: Aldose-1-epimerase | Beta D-Galactose -> D-Galactose | periplasm | 5.1.3.3 | WP_058933778.1 or WP_083525615.1 | -
GALS3: A-galactosidase (melibiose) | H2O + Melibiose -> D-Galactose + D-Glucose | cytosol | 3.2.1.22 | WP_083525771.1 | -
GALKr: Galactokinase | ATP + D-Galactose <-> ADP + Alpha-D-Galactose 1-phosphate + H+ | cytosol | 2.7.1.6 | WP_083525617.1 | -
UGLT: UDPglucose--hexose-1-phosphate uridylyltransferase | Alpha-D-Galactose 1-phosphate + UDPglucose <-> D-Glucose 1-phosphate + UDPgalactose | cytosol | 2.7.7.12 | WP_058935319.1 | -
UDPG4E: UDPglucose 4-epimerase | UDPglucose <-> UDPgalactose | cytosol | 5.1.3.2 | WP_058933280.1 or WP_058934896.1 or WP_058935556.1 or WP_058936294.1 or WP_058936445.1 or WP_058936453.1 or WP_058936457.1 or WP_083525831.1 | -
GLCRD: Glucarate dehydratase | D-Glucarate -> 5-Dehydro-4-deoxy-D-glucarate + H2O | cytosol | 4.2.1.40 | WP_058937568.1 | -
HADPCOADH3: 3-hydroxyadipyl-CoA dehydrogenase (NAD+) | (3S)-3-Hydroxyadipyl-CoA + NAD+ <-> H+ + NADH + 3-Oxoadipyl-CoA | cytosol | 1.1.1.35 | - | -
HPYRRx: Hydroxypyruvate reductase (NADH) | H+ + Hydroxypyruvate + NADH -> (R)-Glycerate + NAD+ | cytosol | 1.1.1.81 | WP_058934596.1 or WP_058935844.1 or WP_058936324.1 | -
HPYRRy: Hydroxypyruvate reductase (NADPH) | H+ + Hydroxypyruvate + NADPH -> (R)-Glycerate + NADP+ | cytosol | 1.1.1.81 | WP_058936324.1 | -
LACZ: B-galactosidase | H2O + Lactose -> D-Galactose + D-Glucose | cytosol | 3.2.1.23 | WP_058935318.1 | -
LCADi: Lactaldehyde dehydrogenase | H2O + L-Lactaldehyde + NAD+ -> 2 H+ + L-Lactate + NADH | cytosol | 1.2.1.22 | WP_058933565.1 or WP_058935124.1 | -
LCARS: Lacaldehyde reductase (S-propane-1,2-diol forming) | H+ + L-Lactaldehyde + NADH <-> (S)-Propane-1,2-diol + NAD+ | cytosol | 1.1.1.77 | - | -
MALDDH: Malate decarboxylating oxidoreductase (decarboxylating) | D-Malate + NAD+ -> CO2 + NADH + Pyruvate | cytosol | 1.1.1.83 | WP_058933172.1 | -
MMM: Methylmalonyl-CoA mutase | Succinyl-CoA -> (S)-Methylmalonyl-CoA | cytosol | - | WP_058937383.1 | -
MMCD: Methylmalonyl-CoA decarboxylase | H+ + (S)-Methylmalonyl-CoA -> CO2 + Propanoyl-CoA | cytosol | 4.1.1.9 | - | -
MME: Methylmalonyl-CoA epimerase | (R)-Methylmalonyl-CoA <-> (S)-Methylmalonyl-CoA | cytosol | 5.1.99.1 | WP_058934985.1 | -
MMM2: Methylmalonyl-CoA mutase | Succinyl-CoA -> (R)-Methylmalonyl-CoA | cytosol | 5.4.99.2 | WP_058937383.1 | -
PACCOAL: Phenylacetate-CoA ligase | ATP + CoA + Phenylacetic acid -> AMP + Phenylacetyl-CoA + Diphosphate | cytosol | 6.2.1.30 | WP_058935938.1 or WP_058937631.1 | -
PGLYCP: Phosphoglycolate phosphatase | 2-Phosphoglycolate + H2O -> Glycolate + Phosphate | cytosol | 3.1.3.18 | WP_058933569.1 or WP_058937327.1 | -
GLYCTO2: Glycolate oxidase | Glycolate + Ubiquinone-8 -> Glyoxylate + Ubiquinol-8 | cytosol | - | (WP_058933425.1 and WP_083525239.1) or (WP_058933424.1 and WP_058933425.1 and WP_083525239.1) | -
GLYCTO3: Glycolate oxidase | Glycolate + Menaquinone 8 -> Glyoxylate + Menaquinol 8 | cytosol | - | (WP_058933425.1 and WP_083525239.1) or (WP_058933424.1 and WP_058933425.1 and WP_083525239.1) | -
GLYCTO4: Glycolate oxidase | 2-Demethylmenaquinone 8 + Glycolate -> 2-Demethylmenaquinol 8 + Glyoxylate | cytosol | - | (WP_058933425.1 and WP_083525239.1) or (WP_058933424.1 and WP_058933425.1 and WP_083525239.1) | -
PMANM: Phosphomannomutase | D-Mannose 1-phosphate <-> D-Mannose 6-phosphate | cytosol | 5.4.2.8 | WP_058935037.1 | -
TAUDO: Taurine dioxygenase | 2-Oxoglutarate + O2 + Taurine -> Aminoacetaldehyde + CO2 + H+ + Sulfite + Succinate | cytosol | 1.14.11.17 | WP_058933193.1 | -
TRE6PS: Alpha,alpha-trehalose-phosphate synthase (UDP-forming) | D-Glucose 6-phosphate + UDPglucose -> H+ + Alpha,alpha'-Trehalose 6-phosphate + UDP | cytosol | 2.4.1.15 | WP_058934804.1 | -
TRE6PP: Trehalose-phosphatase | H2O + Alpha,alpha'-Trehalose 6-phosphate -> Phosphate + Trehalose | cytosol | 3.1.3.12 | WP_058933254.1 or WP_058934803.1 | -
URIH: Uridine hydrolase | H2O + Uridine -> D-Ribose + Uracil | cytosol | 3.2.2.3 | WP_058935369.1 | -
XYLI1: Xylose isomerase | D-Xylose <-> D-Xylulose | cytosol | 5.3.1.5 | WP_058935249.1 | -
XYLK: Xylulokinase | ATP + D-Xylulose -> ADP + H+ + D-Xylulose 5-phosphate | cytosol | 2.7.1.17 | WP_058935117.1 or WP_058935248.1 | -

Genes: WP_058936324.1, WP_058934382.1, WP_058934261.1, WP_058937068.1, WP_058934109.1, WP_058937533.1, WP_058934739.1, WP_058935604.1, WP_058937118.1, WP_058935369.1, WP_058935124.1, WP_058935704.1, WP_058933565.1, WP_058935267.1, WP_058936789.1, WP_058936699.1, WP_083525398.1, WP_058936126.1, WP_058935433.1, WP_058934052.1, WP_058934571.1, WP_058935136.1, WP_058935364.1, WP_058936594.1, WP_058936984.1, WP_058937167.1, WP_058937620.1, WP_083525205.1, WP_083525789.1, WP_083525862.1, WP_083526017.1, WP_083526124.1, WP_058935224.1, WP_058933563.1, WP_058934672.1, WP_058933210.1, WP_058936754.1, WP_058935431.1, WP_058937592.1, WP_058934048.1, WP_058937603.1, WP_083525617.1, WP_058933778.1, WP_083525615.1, WP_083525771.1, WP_058936390.1, WP_058937568.1, WP_058933425.1, WP_083525239.1, WP_058933424.1, WP_058933393.1, WP_083526069.1, WP_058934379.1, WP_058935619.1, WP_058934632.1, WP_058936071.1, WP_058934596.1, WP_058935844.1, WP_058935318.1, WP_058933172.1, WP_058933700.1, WP_058934622.1, WP_058935384.1, WP_058934985.1, WP_058937383.1, WP_058936121.1, WP_058935938.1, WP_058937631.1, WP_058933569.1, WP_058937327.1, WP_058935037.1, WP_058933254.1, WP_083526058.1, WP_058933193.1, WP_058934803.1, WP_058934804.1, WP_058933890.1, WP_058936389.1, WP_058933280.1, WP_058934896.1, WP_058935556.1, WP_058936294.1, WP_058936445.1, WP_058936453.1, WP_058936457.1, WP_083525831.1, WP_058935319.1, WP_058935249.1, WP_058935117.1, WP_058935248.1